EMBL GEMs Agromyces aureus AR33: Glycine, serine, alanine, and threonine metabolism
Organism: Agromyces aureus AR33
4 reactions and 3 genes.
The model file names no subsystems; reactions are grouped by the subsystem or pathway that their identifiers have in BiGG, VMH, KEGG or MetaCyc, so a group may be only a fragment of its pathway.

reaction | equation | compartment | EC | gene rule | PMID
GLYATi: Glycine C acetyltransferase  irreversible | L-2-Amino-3-oxobutanoate + CoA → Acetyl-CoA + Glycine | cytosol | 2.3.1.37 | WP_067871816.1 | -
HSDx | L-Homoserine + NAD+ ⇌ L-Aspartate 4-semialdehyde + H+ + NADH | cytosol | 1.1.1.3 | WP_067878119.1 | -
THRA2i: L-allo-Threonine Aldolase | L-Allo-threonine → Acetaldehyde + Glycine | cytosol | 4.1.2.5 | WP_084003626.1 | -
THRAi: Threonine aldolase | L-Threonine → Acetaldehyde + Glycine | cytosol | 4.1.2.5 | WP_084003626.1 | -

Genes: WP_067871816.1, WP_067878119.1, WP_084003626.1